Pathway: Galactose metabolism - Reinekea forsetii
KEGG pathway rfo00052
Organism: Reinekea forsetii (Prokaryotes > Bacteria > other Gammaproteobacteria > Reinekea)
Derived from the reference map by orthology, which does not show that the pathway is active here.
Class: Metabolism > Carbohydrate metabolism

Galactose degradation, Leloir pathway, galactose => alpha-D-glucose-1P (module M00632, complete in this genome):
1) D-Galactose <=> alpha-D-Galactose (R10619, EC 5.1.3.3). Catalysed by aldose 1-epimerase: REIFOR_02115.
2) alpha-D-Galactose => alpha-D-Galactose 1-phosphate. ATP + alpha-D-Galactose <=> ADP + alpha-D-Galactose 1-phosphate (R01092, EC 2.7.1.6). Catalysed by galactokinase: REIFOR_02114.
3) alpha-D-Galactose 1-phosphate + UDP-glucose <=> UDP-alpha-D-galactose + D-Glucose 1-phosphate. UDP-glucose + alpha-D-Galactose 1-phosphate <=> D-Glucose 1-phosphate + UDP-alpha-D-galactose (R00955, EC 2.7.7.12). Catalysed by UDPglucose--hexose-1-phosphate uridylyltransferase: REIFOR_02113.
4) UDP-alpha-D-galactose <=> UDP-glucose. UDP-glucose <=> UDP-alpha-D-galactose (R00291, EC 5.1.3.2). Catalysed by UDP-glucose 4-epimerase: REIFOR_02567.

Galactonate degradation, De Ley-Doudoroff pathway, galactonate => glycerate-3P (module M00552, complete in this genome):
1) D-Galactonate => 2-Dehydro-3-deoxy-D-galactonate. D-Galactonate <=> 2-Dehydro-3-deoxy-D-galactonate + H2O (R03033, EC 4.2.1.6). Catalysed by galactonate dehydratase: REIFOR_01234, REIFOR_01236.
2) 2-Dehydro-3-deoxy-D-galactonate => 2-Dehydro-3-deoxy-6-phospho-D-galactonate. ATP + 2-Dehydro-3-deoxy-D-galactonate <=> ADP + 2-Dehydro-3-deoxy-6-phospho-D-galactonate (R03387, EC 2.7.1.58). Catalysed by 2-dehydro-3-deoxygalactonokinase: REIFOR_01232.
3) 2-Dehydro-3-deoxy-6-phospho-D-galactonate => D-Glyceraldehyde 3-phosphate. 2-Dehydro-3-deoxy-6-phospho-D-galactonate <=> Pyruvate + D-Glyceraldehyde 3-phosphate (R01064, EC 4.1.2.21). Catalysed by 2-dehydro-3-deoxyphosphogalactonate aldolase: REIFOR_01235.
4) D-Glyceraldehyde 3-phosphate => 3-Phospho-D-glyceroyl phosphate. D-Glyceraldehyde 3-phosphate + Orthophosphate + NAD+ <=> 3-Phospho-D-glyceroyl phosphate + NADH + H+ (R01061, EC 1.2.1.12). Catalysed by glyceraldehyde 3-phosphate dehydrogenase (phosphorylating): REIFOR_01277, REIFOR_02042, REIFOR_02259.
5) 3-Phospho-D-glyceroyl phosphate => 3-Phospho-D-glycerate. ATP + 3-Phospho-D-glycerate <=> ADP + 3-Phospho-D-glyceroyl phosphate (R01512, EC 2.7.2.3). Catalysed by phosphoglycerate kinase: REIFOR_03213.

Further reactions:
* D-Tagatose 6-phosphate <=> D-Tagatose 1,6-bisphosphate. D-Tagatose 6-phosphate + ATP <=> D-Tagatose 1,6-bisphosphate + ADP (R03236, EC 2.7.1.11). Catalysed by 6-phosphofructokinase 1: REIFOR_00829.
* D-Tagatose 6-phosphate <=> D-Tagatose 1,6-bisphosphate. CTP + D-Tagatose 6-phosphate <=> CDP + D-Tagatose 1,6-bisphosphate (R03237, EC 2.7.1.11). Catalysed by 6-phosphofructokinase 1: REIFOR_00829.
* D-Tagatose 6-phosphate <=> D-Tagatose 1,6-bisphosphate. UTP + D-Tagatose 6-phosphate <=> UDP + D-Tagatose 1,6-bisphosphate (R03238, EC 2.7.1.11). Catalysed by 6-phosphofructokinase 1: REIFOR_00829.
* D-Tagatose 6-phosphate <=> D-Tagatose 1,6-bisphosphate. ITP + D-Tagatose 6-phosphate <=> IDP + D-Tagatose 1,6-bisphosphate (R03239, EC 2.7.1.11). Catalysed by 6-phosphofructokinase 1: REIFOR_00829.
* Lactose => alpha-D-Glucose + D-Galactose. Lactose + H2O <=> alpha-D-Glucose + D-Galactose (R01678, EC 3.2.1.23). Catalysed by beta-galactosidase: REIFOR_03326.
* alpha-D-Glucose <=> alpha-D-Glucose 6-phosphate. ATP + alpha-D-Glucose <=> ADP + alpha-D-Glucose 6-phosphate (R01786, EC 2.7.1.2). Catalysed by glucokinase: REIFOR_02277.
* Galactan => D-Galactose. Galactan + H2O <=> D-Galactose + Galactan (R01105, EC 3.2.1.23). Catalysed by beta-galactosidase: REIFOR_03326.
* alpha-D-Galactosyl-(1->3)-1D-myo-inositol <=> D-Galactose + myo-Inositol. alpha-D-Galactosyl-(1->3)-1D-myo-inositol + H2O <=> myo-Inositol + D-Galactose (R01194, EC 3.2.1.22). Catalysed by alpha-galactosidase: REIFOR_00812; alpha-galactosidase: REIFOR_02177.
* Raffinose => Sucrose. Raffinose + H2O <=> D-Galactose + Sucrose (R01103, EC 3.2.1.22). Catalysed by alpha-galactosidase: REIFOR_00812; alpha-galactosidase: REIFOR_02177.
* Sucrose => D-Glucose + D-Fructose. Sucrose + H2O <=> D-Fructose + D-Glucose (R00801, EC 3.2.1.10, 3.2.1.20). Catalysed by oligo-1,6-glucosidase: REIFOR_00784, REIFOR_00851; alpha-glucosidase: REIFOR_02169, REIFOR_02378.
* Melibiose => D-Galactose + D-Glucose. Melibiose + H2O <=> D-Galactose + D-Glucose (R01101, EC 3.2.1.22). Catalysed by alpha-galactosidase: REIFOR_00812; alpha-galactosidase: REIFOR_02177.
* Stachyose => D-Galactose + Raffinose. Stachyose + H2O <=> Raffinose + D-Galactose (R03634, EC 3.2.1.22). Catalysed by alpha-galactosidase: REIFOR_00812; alpha-galactosidase: REIFOR_02177.
* D-Gal alpha 1->6D-Gal alpha 1->6D-Glucose => Melibiose + D-Galactose. D-Gal alpha 1->6D-Gal alpha 1->6D-Glucose + H2O <=> D-Galactose + Melibiose (R05549, EC 3.2.1.22). Catalysed by alpha-galactosidase: REIFOR_00812; alpha-galactosidase: REIFOR_02177.
* D-Glucose 1-phosphate <=> UDP-glucose. UTP + D-Glucose 1-phosphate <=> Diphosphate + UDP-glucose (R00289, EC 2.7.7.9). Catalysed by UTP--glucose-1-phosphate uridylyltransferase: REIFOR_02285.
* 3-beta-D-Galactosyl-sn-glycerol <=> Glycerol + D-Galactose. 3-beta-D-Galactosyl-sn-glycerol + H2O <=> D-Galactose + Glycerol (R01104, EC 3.2.1.22). Catalysed by alpha-galactosidase: REIFOR_00812; alpha-galactosidase: REIFOR_02177.
* Epimelibiose <=> D-Mannose + D-Galactose. Epimelibiose + H2O <=> D-Mannose + D-Galactose (R01329, EC 3.2.1.22). Catalysed by alpha-galactosidase: REIFOR_00812; alpha-galactosidase: REIFOR_02177.
* Melibiitol <=> D-Sorbitol + D-Galactose. Melibiitol + H2O <=> D-Sorbitol + D-Galactose (R02926, EC 3.2.1.22). Catalysed by alpha-galactosidase: REIFOR_00812; alpha-galactosidase: REIFOR_02177.

Modules complete in this genome:
* Galactonate degradation, De Ley-Doudoroff pathway, galactonate => glycerate-3P (M00552)
* Galactose degradation, Leloir pathway, galactose => alpha-D-glucose-1P (M00632)
* UDP-Gal biosynthesis, Gal => UDP-Gal (M00554)
